# Coenzyme metabolism > chlorophyll metabolism > chlorophyll biosynthesis > Mg-protoporphyrin IX monomethylester cyclase complex > scaffolding component LCAA

Organism: Daucus carota
Source: MapMan bin assignment (PLAZA 5.0)

Genes assigned to this bin (1):
- DCAR_018590

Identifier: 7.13.1.3.2
Parent bin: Coenzyme metabolism > chlorophyll metabolism > chlorophyll biosynthesis > Mg-protoporphyrin IX monomethylester cyclase complex
